Organism: Rattus norvegicus (translated from human by orthology)
Evidence: text mining, prediction, high-throughput screens or automatic expansion of pathway diagrams; not curated as such by hand

Text-mined or predicted regulation:
- Transcription factors without a cited paper, each regulates transcription of [this gene product]: A0A8I5ZMQ8, Egr1, Esr1, Gata3, Prdm14 [PAZAR, DoRothEA confidence D]

Target: Map7d3
Identifier: A0A8I6A1Q2